Cyanoamino acid metabolism in Brucella microti (strain CCM 4915)
Subsystem of Path2Models BMID000000141273, a genome-scale metabolic model of Brucella microti (strain CCM 4915). It holds 3 reactions and 7 genes.
The model assigns no subsystems; reactions are grouped by the KEGG pathway of their KEGG reaction, so a group may be only a fragment of its pathway. Arrows are two-way because the pipeline did not curate directions.

reaction | equation | compartment | EC | gene rule | PMID
MNXR2619_i: 5,10-Methylenetetrahydrofolate:glycine hydroxymethyltransferase | (6R)-5,10-methylenetetrahydrofolate + H2O + glycine ⇌ L-serine + (6S)-5,6,7,8-tetrahydrofolate | intracellular | 2.1.2.1 | BMI_I762 or BMI_II720 or MetaCyc_GJUE_760_MONOMER | -
MNXR842_i: L-Asparagine amidohydrolase | NH4(+) + L-aspartate(1-) ⇌ L-asparagine zwitterion + H2O | intracellular | 3.5.1.1, 3.5.1.38, 3.5.5.4 | BMI_I1982 or BMI_I1984 or MetaCyc_GJUE_1978_MONOMER or MetaCyc_GJUE_1980_MONOMER | -
MNXR844_i: L-aspartate:ammonia ligase (AMP-forming) | H(+) + diphosphate(3-) + AMP + L-asparagine zwitterion ⇌ NH4(+) + ATP + L-aspartate(1-) | intracellular | 6.3.1.1, 6.3.5.4 | BMI_I1982 or BMI_I1984 | -